Organism: Mesorhizobium denitrificans. Proteins placed by automatic annotation (unreviewed entries).

Other members. Genes: lspA (DY251_00925, A0A371XKD3)

Pathway: lipoprotein biosynthesis (signal peptide cleavage) (protein modification) in Mesorhizobium denitrificans.
